# cardiomyopathy pathway

Organism: Pan paniscus
Source: Rat Genome Database Pathway Ontology annotations
Evidence codes: ISO sequence orthology

Cardiomyopathy - a general diagnostic term designating primary noninflammatory disease of the heart muscle, often of obscure or unknown etiology and not the result of ischemic, hypertensive, congenital, valvular, or pericardial disease. It is usually subdivided into dilated, hypertrophic, and restrictive cardiomyopathy (1). Cardiomyopathy is the deterioration of the cardiac muscle of the heart wall.

Genes annotated directly (1):
- MAP2K6 (mitogen-activated protein kinase kinase 6): ISO PMID:15722372

Identifier: PW:0000022
Parent terms: is a cardiovascular system disease pathway
